RNA processing > organelle machinery > pre-mRNA splicing > plastidial RNA splicing > group-II intron splicing > maturase (MatK)
Helianthus annuus, MapMan bin assignment (PLAZA 5.0)

Identifier: 16.11.4.1.1.1
Parent bin: RNA processing > organelle machinery > pre-mRNA splicing > plastidial RNA splicing > group-II intron splicing

Genes assigned to this bin (4):
HanXRQCPg0579741 HanXRQChr00c0368g0574161 HanXRQChr00c0125g0571751 HanXRQChr11g0326581
